Organism: Glycine max
Source: MapMan bin assignment (MapMan store resource 533)

Regulatory protein (8):
LOC100780442, NAC180, NAC170, LOC100787422, LOC100780662, LOC100803236, LOC100799488, LOC100794879

MapMan bin: Cell division > cell cycle organisation > cell cycle arrest
Identifier: 13.2.6
Parent bin: Cell division > cell cycle organisation
Child terms with annotated genes: Cell division > cell cycle organisation > cell cycle arrest > regulatory protein (ANAC044/ANAC085) (8)
